Organism: Actinophytocola oryzae. Proteins placed by automatic annotation (unreviewed entries).

Member: tRNA (guanine(46)-N(7))-methyltransferase (EC 2.1.1.33). Genes: trmB (CLV71_106109, A0A4R7VNG3)
  guanosine(46) in tRNA + S-adenosyl-L-methionine = N(7)-methylguanosine(46) in tRNA + S-adenosyl-L-homocysteine [RHEA:42708]

Pathway: N(7)-methylguanine-tRNA biosynthesis (trna modification) in Actinophytocola oryzae.
